Organism: Asticcacaulis excentricus CB 48. Proteins placed by automatic annotation (unreviewed entries).

Sub-pathway: heme A from heme O
Step 1 of 1: heme a synthase (EC 1.17.99.9). Genes: ctaA (Astex_2832, E8RSJ9)
  Fe(II)-heme o + 2 A + H2O = Fe(II)-heme a + 2 AH2 [RHEA:63388]

Pathway: heme A biosynthesis (porphyrin-containing compound metabolism) in Asticcacaulis excentricus CB 48.
